Organism: Agromyces hippuratus. Proteins placed by automatic annotation (unreviewed entries).

Member: phosphoenolpyruvate guanylyltransferase (EC 2.7.7.105). Genes: fbiD (BJY17_002251, A0A852X237)
  phosphoenolpyruvate + GTP + H(+) = enolpyruvoyl-2-diphospho-5'-guanosine + diphosphate [RHEA:30519]

Pathway: coenzyme F420 biosynthesis (cofactor biosynthesis) in Agromyces hippuratus.
